# Selenocompound metabolism - Rathayibacter rathayi
KEGG pathway rry00450
Organism: Rathayibacter rathayi (Prokaryotes > Bacteria > Actinomycetota > Rathayibacter)
Genes are placed on KEGG's reference pathway by orthology. The organism may not use every step.
Class: Metabolism > Metabolism of other amino acids

## Reactions
- L-Selenocysteine => L-Selenocystathionine. O-Phosphorylhomoserine + L-Selenocysteine <=> L-Selenocystathionine + Orthophosphate (R04944, EC 2.5.1.48). Catalysed by cystathionine gamma-synthase: C1O28_10215.
- Selenohomocysteine => L-Selenomethionine. Selenohomocysteine + 5-Methyltetrahydropteroyltri-L-glutamate <=> L-Selenomethionine + Tetrahydropteroyltri-L-glutamate (R09365, EC 2.1.1.14). Catalysed by 5-methyltetrahydropteroyltriglutamate--homocysteine methyltransferase: C1O28_04235.
- L-Selenomethionine => Selenomethionyl-tRNA(Met). ATP + L-Selenomethionine + tRNA(Met) <=> AMP + Diphosphate + Selenomethionyl-tRNA(Met) (R04773, EC 6.1.1.10). Catalysed by methionyl-tRNA synthetase: C1O28_09480.
- L-Selenocysteine => L-Selenocystathionine. O-Succinyl-L-homoserine + L-Selenocysteine <=> L-Selenocystathionine + Succinate (R04946, EC 2.5.1.48). Catalysed by cystathionine gamma-synthase: C1O28_10215.
- Selenate => Selenite. Selenite + H2O + Ferricytochrome c <=> Selenate + Ferrocytochrome c (R07229, EC 1.97.1.9). Catalysed by putative selenate reductase molybdopterin-binding subunit: C1O28_06905.
- Selenite => Hydrogen selenide. Hydrogen selenide + 3 NADP+ + 3 H2O <=> Selenite + 3 NADPH + 5 H+ (R03596, EC 1.8.1.9). Catalysed by thioredoxin reductase (NADPH): trxB (C1O28_13625).
- Methylselenic acid => Methaneselenol. 2 NADPH + 2 H+ + Methylselenic acid <=> 2 NADP+ + 2 H2O + Methaneselenol (R09372, EC 1.8.1.9). Catalysed by thioredoxin reductase (NADPH): trxB.
